# Glycoside Hydrolase family GH13_23

CAZy family.
Mechanism: Retaining a
Clan: GH-H
3D Structure Status: ( β / α ) 8 barrel
Catalytic Nucleophile/Base: Asp (experimental)
Catalytic Proton Donor: Glu (experimental)
Note: New: many members have been assigned to subfamilies as described by Stam et al. (2006) Protein Eng Des Sel. 19, 555-562 (PMID: 17085431)

Activities (name, then the residues and bonds around the reacting bond, then the reactant):
EC 3.2.1.10: oligo exo-a-1,6-glucosidase [aDGlcp 1,6 aDGlcp 1,X aDGlcp H2O
EC 3.2.1.20: a-glucosidase [aDGlcp 1,X alcohol H2O
EC 3.2.1.28: trehalose a-1,1-glucosidase [aDGlcp 1,1 aDGlcp] H2O
EC 2.4.1.-: a-glucosyltransferase [aDGlcp 1,X hydroquinone a-1,4-DGlcp]
Characterized enzymes:
oligo-α-1,6-glucosidase, EC 3.2.1.10 - Bacillus flavocaldarius KP1228; GenBank BAB18518.1; UniProt Q9F237
α-glucosidase (AglA; HaG), EC 3.2.1.20 - Halomonas sp. H11; GenBank BAL49684.1; UniProt H3K096; PDB 3WY1, 3WY2, 3WY3, 3WY4
α-glucosidase 2 (Pagl), EC 3.2.1.20 - Pseudoalteromonas sp. K8; GenBank ALG65125.1; UniProt A0A0N9LWV3
α-glucosidase (QsGH13), EC 3.2.1.20 - Qipengyuania seohaensis SW-135; GenBank WP_232725784.1; UniProt A0A8X6EH34, Q9RA62; PDB 7VOH
α,α-trehalase (TTC0107), EC 3.2.1.10, 3.2.1.28 - Thermus thermophilus HB27; GenBank AAS80455.1; UniProt Q72LF2
oligo-α-1,6-glucosidase (TTHA0481), EC 3.2.1.10 - Thermus thermophilus HB8; GenBank BAD70304.1; UniProt Q5MCN6, Q5SL12
α-glucosidase (TtAG), EC 3.2.1.20 - Thermus thermophilus TC11; GenBank AKA95141.1; UniProt A0A0E3N392
α-transglucosidase (XgtA), EC 3.2.1.20, 2.4.1.- - Xanthomonas campestris WU-9701; GenBank BAC87873.1; UniProt Q76LB0; PDB 6AAV